Organism: Lotus japonicus
Source: MapMan bin assignment (PLAZA 5.0)

Genes assigned to this bin (2):
- Lj3g0025825
- Lj4g0003479

MapMan bin: Cellular respiration > oxidative phosphorylation > cytochrome c reductase complex > peptidase component MPP heterodimer > subunit alpha
Identifier: 2.4.3.3.1
Parent bin: Cellular respiration > oxidative phosphorylation > cytochrome c reductase complex > peptidase component MPP heterodimer
